Organism: Setaria viridis
Source: MapMan bin assignment (PLAZA 5.0)

Genes assigned to this bin (1):
- LOC117838525 (divinyl chlorophyllide a 8-vinyl-reductase, chloroplastic)

MapMan bin: Coenzyme metabolism > chlorophyll metabolism > chlorophyll biosynthesis > divinyl chlorophyllide-a 8-vinyl-reductase (DVR)
Identifier: 7.13.1.7
Parent bin: Coenzyme metabolism > chlorophyll metabolism > chlorophyll biosynthesis
